L-histidine biosynthesis in Rothia terrae

Class: Amino-acid biosynthesis. Proteins placed by automatic annotation (unreviewed entries).

Sub-pathway: L-histidine from 5-phospho-alpha-D-ribose 1-diphosphate
Step 1 of 9: ATP phosphoribosyltransferase (EC 2.4.2.17). Genes: hisG (IDM49_07050, A0A7H2BGT5)
  1-(5-phospho-beta-D-ribosyl)-ATP + diphosphate = 5-phospho-alpha-D-ribose 1-diphosphate + ATP [RHEA:18473]
Step 2 of 9: phosphoribosyl-ATP diphosphatase (EC 3.6.1.31). Genes: hisE (IDM49_07055, A0A7H2BBH5)
  1-(5-phospho-beta-D-ribosyl)-ATP + H2O = 1-(5-phospho-beta-D-ribosyl)-5'-AMP + diphosphate + H(+) [RHEA:22828]
Step 3 of 9: phosphoribosyl-AMP cyclohydrolase (EC 3.5.4.19); phosphoribosyl-ATP diphosphatase (EC 3.6.1.31). Genes: hisI (IDM49_07000, A0A7H2BBG7)
  1-(5-phospho-beta-D-ribosyl)-5'-AMP + H2O = 1-(5-phospho-beta-D-ribosyl)-5-[(5-phospho-beta-D-ribosylamino)methylideneamino]imidazole-4-carboxamide [RHEA:20049]
  1-(5-phospho-beta-D-ribosyl)-ATP + H2O = 1-(5-phospho-beta-D-ribosyl)-5'-AMP + diphosphate + H(+) [RHEA:22828]
Step 4 of 9: 1-(5-phosphoribosyl)-5-[(5-phosphoribosylamino)methylideneamino]imidazole-4-carboxamide isomerase (EC 5.3.1.16). Genes: priA (IDM49_08115, A0A7H2BC10)
  1-(5-phospho-beta-D-ribosyl)-5-[(5-phospho-beta-D-ribosylamino)methylideneamino]imidazole-4-carboxamide = 5-[(5-phospho-1-deoxy-D-ribulos-1-ylimino)methylamino]-1-(5-phospho-beta-D-ribosyl)imidazole-4-carboxamide [RHEA:15469]
Step 5 of 9: imidazole glycerol-phosphate synthase (EC 4.3.2.10). Genes: hisF (IDM49_07045, A0A7H2BGT4)
  5-[(5-phospho-1-deoxy-D-ribulos-1-ylimino)methylamino]-1-(5-phospho-beta-D-ribosyl)imidazole-4-carboxamide + L-glutamine = D-erythro-1-(imidazol-4-yl)glycerol 3-phosphate + 5-amino-1-(5-phospho-beta-D-ribosyl)imidazole-4-carboxamide + L-glutamate + H(+) [RHEA:24793]
Step 5 of 9: imidazole glycerol-phosphate synthase (EC 4.3.2.10); glutaminase (EC 3.5.1.2). Genes: hisH (IDM49_08125, A0A7H2BC12)
  5-[(5-phospho-1-deoxy-D-ribulos-1-ylimino)methylamino]-1-(5-phospho-beta-D-ribosyl)imidazole-4-carboxamide + L-glutamine = D-erythro-1-(imidazol-4-yl)glycerol 3-phosphate + 5-amino-1-(5-phospho-beta-D-ribosyl)imidazole-4-carboxamide + L-glutamate + H(+) [RHEA:24793]
  L-glutamine + H2O = L-glutamate + NH4(+) [RHEA:15889]
Step 6 of 9: imidazoleglycerol-phosphate dehydratase (EC 4.2.1.19). Genes: hisB (IDM49_08130, A0A7H2BC13)
  D-erythro-1-(imidazol-4-yl)glycerol 3-phosphate = 3-(imidazol-4-yl)-2-oxopropyl phosphate + H2O [RHEA:11040]
Step 7 of 9: histidinol-phosphate transaminase (EC 2.6.1.9). Genes: hisC (IDM49_08135, A0A7H2BC14), hisC (IDM49_01905, A0A7H2BEH5)
  L-histidinol phosphate + 2-oxoglutarate = 3-(imidazol-4-yl)-2-oxopropyl phosphate + L-glutamate [RHEA:23744]
Step 8 of 9: histidinol-phosphatase (EC 3.1.3.15). Genes: hisN (IDM49_04470, A0A7H2BFS6)
  L-histidinol phosphate + H2O = L-histidinol + phosphate [RHEA:14465]
Step 9 of 9: histidinol dehydrogenase (EC 1.1.1.23). Genes: hisD (IDM49_07460, A0A7H2BBP5)
  L-histidinol + 2 NAD(+) + H2O = L-histidine + 2 NADH + 3 H(+) [RHEA:20641]
